Exopolysaccharide biosynthesis - Brevibacterium luteolum
KEGG pathway blut00543
Organism: Brevibacterium luteolum (Prokaryotes > Bacteria > Actinomycetota > Brevibacterium)
Derived from the reference map by orthology, which does not show that the pathway is active here.
Class: Metabolism > Glycan biosynthesis and metabolism

Genes
* EW640_04755: undecaprenyl/decaprenyl-phosphate alpha-N-acetylglucosaminyl 1-phosphate transferase [K02851; EC 2.7.8.33, 2.7.8.35]
* cysE (EW640_00345): serine O-acetyltransferase [K00640; EC 2.3.1.30]
* EW640_08785: glycosyltransferase family 2 protein [K16557; EC 2.4.-.-]
